Wighteone and luteone biosynthesis

Organism: Citrus sinensis
Source: Plant Reactome R-CSI-1119472; GO: flavonoid phytoalexin biosynthetic process (GO:0009716)

Inferred computationally, by protein orthology, from the curated rice pathway; names of forms and residue numbers follow that pathway's proteins.

Part of: Secondary metabolism

Steps, following the curated links (steps without a link are placed after those that make their inputs):

Reaction 1: genistein+dimethylallyl-PP->lupiwighteone+diphosphate
Equation: genistein + DMAPP => lupiwighteone + PPi
Compartment: cytosol
Where:
  DMAPP = prenyl diphosphate
Followed by: step 2, step 3

Reaction 2: genistein+dimethylallyl-PP->isowighteone+diphosphate
Equation: genistein + DMAPP => isowighteone + PPi
Compartment: cytosol
Followed by: step 3

Reaction 3: genistein+dimethylallyl-PP->wighteone+diphosphate
Equation: genistein + DMAPP => wighteone + PPi
Compartment: cytosol

Reaction 4: 2'-hydroxygenistein+dimethylallyl-PP->luteone+diphosphate
Equation: 2'-hydroxygenistein + DMAPP => luteone + PPi
Compartment: cytosol

Reaction 5: 2'-hydroxygenistein+dimethylallyl-PP->phaseoluteone+diphosphate
Equation: 2'-hydroxygenistein + DMAPP => phaseoluteone + PPi
Compartment: cytosol